UDP-alpha-D-glucuronate biosynthesis in Cohnella cholangitidis

Class: Nucleotide-sugar biosynthesis. Proteins placed by automatic annotation (unreviewed entries).

Sub-pathway: UDP-alpha-D-glucuronate from UDP-alpha-D-glucose
Step 1 of 1: UDP-glucose 6-dehydrogenase (EC 1.1.1.22). Genes: FPL14_05855 (A0A7G5BUZ6), FPL14_10800 (A0A7G5BXD2)
  UDP-alpha-D-glucose + 2 NAD(+) + H2O = UDP-alpha-D-glucuronate + 2 NADH + 3 H(+) [RHEA:23596]
